Organism: Miscanthus sinensis
Source: MapMan bin assignment (PLAZA 5.0)

Genes assigned to this bin (8):
Misin18G061900, Misin07G036800, Misin08G036100, Misin13G176200, Misin18G255200, Misin19G078100, Misin19G234600, Misin07G239200

MapMan bin: Phytohormone action > auxin > perception and signal transduction > signal mediator (ARF7/ARF19)
Identifier: 11.2.2.4
Parent bin: Phytohormone action > auxin > perception and signal transduction
